Cellular respiration > oxidative phosphorylation > NADH dehydrogenase complex > non-core modules > carbonic anhydrase component (gamma-CA)
Lolium perenne, MapMan bin assignment (PLAZA 5.0)

Identifier: 2.4.1.4.10
Parent bin: Cellular respiration > oxidative phosphorylation > NADH dehydrogenase complex > non-core modules

Genes assigned to this bin (2):
- V3.Lp_chr2_0G3704
- V3.Lp_chr3_0G10918
